One subsystem of EMBL GEMs Thermoanaerobacter kivui DSM 2030 LKT 1, a genome-scale metabolic model of Thermoanaerobacter kivui DSM 2030 LKT 1: 3 reactions and 6 genes.
The model file names no subsystems; reactions are grouped by the subsystem or pathway that their identifiers have in BiGG, VMH, KEGG or MetaCyc, so a group may be only a fragment of its pathway.

reaction | equation | compartment | EC | gene rule | PMID
Quinon:iron(III) oxidoreductase | 2 Fe3+ [extracellular space] + Ubiquinol [cytosol] -> 2 Fe2+ [extracellular space] + 2 H+ [extracellular space] + Ubiquinone [cytosol] | several | - | - | -
Ferredoxin NADH linked hydrogenase | 3 H+ + Nicotinamide adenine dinucleotide - reduced + Ferredoxin (reduced form 4:2) -> 2 H2 + Nicotinamide adenine dinucleotide + Ferredoxin (oxidized form 4:2) | cytosol | - | WP_049685671.1 and WP_049685740.1 and WP_049686271.1 | -
NADH dehydrogenase | 3 H+ [cytosol] + Nicotinamide adenine dinucleotide - reduced [cytosol] + Ubiquinone [cytosol] -> Nicotinamide adenine dinucleotide [cytosol] + 2 H+ [extracellular space] + Ubiquinol [cytosol] | several | - | WP_049684326.1 or WP_049684327.1 or WP_049685739.1 or WP_049686271.1 | -

Subsystem: Energy Metabolism